# Mycolic acid biosynthesis - Rathayibacter iranicus
KEGG pathway ria00074
Organism: Rathayibacter iranicus (Prokaryotes > Bacteria > Actinomycetota > Rathayibacter)
Projected from a reference pathway through KEGG orthologs, so not all of it need apply to this organism.
Class: Metabolism > Lipid metabolism

Mycolic acids are alpha-alkyl, beta-hydroxy long-chain fatty acids, which are essential components of the cell walls of mycobacteria and related bacteria such as Nocardia and Rhodococcus. The structures of mycolic acids are composed of a meromycolic chain and an alpha-branch. Functional groups and carbon chain lengths vary depending on the genus, species and strain levels of bacteria. Corynebacteria also synthesize mycolic acids, called corynomycolic acids, which are shorter and less modified than mycobacterial mycolic acids. In mycobacteria, the biosynthetic pathway starts with de novo synthesis and elongation of fatty acids by FAS I and FAS II, respectively. FAS II products undergo further elongation, desaturation and modification to produce meromycolic acids, while carboxylation of very-long-chain acyl-CoA further elongated by FAS I yields carboxyacyl-CoA (alpha-branch). Mycolic beta-ketoester formed by condensation of the activated meromycolic chain and the carboxylated acyl chain, upon reduction, leads to the mature mycolate, TMM (trehalose monomycolate). Mycolyltransferase (Ag85) then catalyzes the transfer of a mycolate from TMM to the cell wall arabinogalactan and to other TMMs to form mAGP and TDM (trehalose dimycolate), respectively.

## Reactions
- Acetyl-CoA => Malonyl-CoA. ATP + Acetyl-CoA + HCO3- <=> ADP + Orthophosphate + Malonyl-CoA (R00742, EC 6.4.1.2). Catalysed by acetyl-CoA/propionyl-CoA/long-chain acyl-CoA carboxylase, biotin carboxylase, biotin carboxyl carrier protein: C7V51_07965.
- Malonyl-CoA + Acyl-carrier protein => Malonyl-[acyl-carrier protein]. Malonyl-CoA + Acyl-carrier protein <=> CoA + Malonyl-[acyl-carrier protein] (R01626, EC 2.3.1.39). Catalysed by [acyl-carrier-protein] S-malonyltransferase: C7V51_05570.
- Very-long-chain acyl-CoA => Very-long-chain alpha-carboxyacyl-CoA. ATP + Very-long-chain acyl-CoA + HCO3- <=> ADP + Orthophosphate + Very-long-chain alpha-carboxyacyl-CoA (R13256, EC 6.4.1.-). Catalysed by acetyl-CoA/propionyl-CoA/long-chain acyl-CoA carboxylase, biotin carboxylase, biotin carboxyl carrier protein: C7V51_07965; propionyl-CoA/long-chain acyl-CoA carboxylase carboxyl transferase subunit: C7V51_07925.
- Apo-[acyl-carrier protein] => Acyl-carrier protein. CoA + Apo-[acyl-carrier protein] <=> Adenosine 3',5'-bisphosphate + Acyl-carrier protein (R01625, EC 2.7.8.7). Catalysed by holo-[acyl-carrier protein] synthase: C7V51_09170.

## Other genes on the map
- C7V51_00460: acyl carrier protein [K02078]
- C7V51_05580: acyl carrier protein [K02078]
- C7V51_14150: acyl carrier protein [K02078]
